Other Amino Acid Metabolism in Natronohydrobacter thiooxidans AH01
Subsystem of EMBL GEMs Natronohydrobacter thiooxidans AH01, a genome-scale metabolic model of Natronohydrobacter thiooxidans AH01. It holds 3 reactions and 5 genes.
The model file names no subsystems; reactions are grouped by the subsystem or pathway that their identifiers have in BiGG, VMH, KEGG or MetaCyc, so a group may be only a fragment of its pathway.

reaction | equation | compartment | EC | gene rule | PMID
CHOLD: Choline dehydrogenase | Choline + NAD+ -> Betaine aldehyde + H+ + NADH | cytosol | 1.1.1.1 | WP_071795484.1 or WP_071799258.1 | -
DALAOX: D amino acid oxidase | D-Alanine + H2O + O2 -> Hydrogen peroxide + Ammonium + Pyruvate | cytosol | 1.4.3.3 | WP_071796198.1 | -
GTMLT: G glutamyltransferase | L-Alanine + Reduced glutathione -> Cys-Gly + 5 L Glutamyl L alanine | cytosol | 2.3.2.2 | WP_071795559.1 and WP_071796199.1 | -

Genes: WP_071795484.1, WP_071799258.1, WP_071796198.1, WP_071795559.1, WP_071796199.1